One subsystem of EMBL GEMs Thalassobacillus devorans MSP14, a genome-scale metabolic model of Thalassobacillus devorans MSP14: 6 reactions and 9 genes.
The model file names no subsystems; reactions are grouped by the subsystem or pathway that their identifiers have in BiGG, VMH, KEGG or MetaCyc, so a group may be only a fragment of its pathway.

- L-Alanine <-> D-Alanine in the cytosol. Alanine racemase (EC 5.1.1.1), encoded by WP_028782398.1 or WP_028785206.1.
- 2-Oxoglutarate + L-Alanine <-> L-Glutamate + Pyruvate in the cytosol. L-alanine transaminase (EC 2.6.1.2), encoded by WP_028784504.1 or WP_037985619.1.
- 2-Oxoglutarate + L-Aspartate <-> L-Glutamate + Oxaloacetate in the cytosol. Aspartate transaminase (EC 2.6.1.1), encoded by WP_028783005.1 or WP_028784504.1.
- L-Asparagine + H2O -> L-Aspartate + Ammonium in the cytosol. L-asparaginase (EC 3.5.1.38), encoded by WP_028783058.1.
- L-Aspartate + ATP + L-Glutamine + H2O -> AMP + L-Asparagine + L-Glutamate + H+ + Diphosphate in the cytosol. Asparagine synthase (glutamine-hydrolysing) (EC 6.3.5.4), encoded by WP_028782008.1 or WP_028783527.1.
- L-Aspartate + H2O + O2 -> Hydrogen peroxide + Ammonium + Oxaloacetate in the cytosol. L-aspartate oxidase (EC 1.4.3.2), encoded by WP_028785037.1.

Genes: WP_028782398.1, WP_028785206.1, WP_028784504.1, WP_037985619.1, WP_028783058.1, WP_028782008.1, WP_028783527.1, WP_028785037.1, WP_028783005.1

Subsystem: Alanine and Aspartate Metabolism